Pathway: DNA replication - Methanoculleus receptaculi
KEGG pathway mrc03030
Organism: Methanoculleus receptaculi (Prokaryotes > Archaea > Methanobacteriota > Methanoculleus)
The steps and any description are KEGG's general ones. This genome's genes are matched to them by orthology.
Class: Genetic Information Processing > Replication and repair

A complex network of interacting proteins and enzymes is required for DNA replication. Generally, DNA replication follows a multistep enzymatic pathway. At the DNA replication fork, a DNA helicase (DnaB or MCM complex) precedes the DNA synthetic machinery and unwinds the duplex parental DNA in cooperation with the SSB or RPA. On the leading strand, replication occurs continuously in a 5 to 3 direction, whereas on the lagging strand, DNA replication occurs discontinuously by synthesis and joining of short Okazaki fragments. In prokaryotes, the leading strand replication apparatus consists of a DNA polymerase (pol III core), a sliding clamp (beta), and a clamp loader (gamma delta complex). The DNA primase (DnaG) is needed to form RNA primers. Normally, during replication of the lagging-strand DNA template, an RNA primer is removed either by an RNase H or by the 5 to 3 exonuclease activity of DNA pol I, and the DNA ligase joins the Okazaki fragments. In eukaryotes, three DNA polymerases (alpha, delta, and epsilon) have been identified. DNA primase forms a permanent complex with DNA polymerase alpha. PCNA and RFC function as a clamp and a clamp loader. FEN 1 and RNase H1 remove the RNA from the Okazaki fragments and DNA ligase I joins the DNA.

Genes:
* dnaG (R6Y96_03160): DNA primase DnaG [K02316; EC 2.7.7.101]
* R6Y96_01930: ribonuclease HI family protein [K03469; EC 3.1.26.4]
* rnhB (R6Y96_10185): ribonuclease HII [K03470; EC 3.1.26.4]
* R6Y96_05840: DNA-directed DNA polymerase [K02319; EC 2.7.7.7]
* R6Y96_01040: DNA-directed DNA polymerase II small subunit [K02323; EC 2.7.7.7]
* R6Y96_01610: DNA-directed DNA polymerase II large subunit [K02322; EC 2.7.7.7]
* R6Y96_05680: minichromosome maintenance protein MCM [K10726; EC 5.6.2.3]
* R6Y96_00550: DNA primase small subunit PriS [K02683; EC 2.7.7.102]
* priL (R6Y96_06875): DNA primase regulatory subunit PriL [K18882]
* R6Y96_06880: DNA polymerase sliding clamp [K04802]
* R6Y96_05675: replication factor
